NAD biosynthesis in Haliangium ochraceum DSM 14365

Genome GCF_000024805.1 (Myxococcota); 7 of 9 orthologous groups present.

- NadB, Aspartate oxidase (COG0029; EC 1.4.3.16): HOCH_RS22300 (WP_012829605.1, 527 aa)
- NadA, Quinolinate synthase (COG0379; EC 2.5.1.72): HOCH_RS25920 (WP_012830299.1, 338 aa)
- NadC, Nicotinate-nucleotide pyrophosphorylase (COG0157; EC 2.4.2.19): HOCH_RS29985 (WP_012831100.1, 308 aa)
- PncB, Nicotinate phosphoribosyltransferase (COG1488; EC 6.3.4.21): HOCH_RS28560 (WP_012830815.1, 523 aa)
- NadD, Nicotinate mononucleotide adenylyltransferase (COG1057; EC 2.7.7.18): HOCH_RS18250 (WP_012828817.1, 183 aa)
- NadE, NAD+ synthase (COG0171; EC 6.3.1.5): HOCH_RS17825 (WP_012828734.1, 704 aa)
- PncC, Nicotinamide mononucleotide deamidase (COG1546; EC 3.5.1.42): HOCH_RS29355 (WP_045119522.1, 434 aa)
Not found in this genome: NadR (COG1056), NadR3 (COG3172)
